Fatty acid beta-oxidation in Flavobacterium pectinovorum

Class: Lipid metabolism. Proteins placed by automatic annotation (unreviewed entries).

Member: 3-hydroxyacyl-CoA dehydrogenase (EC 1.1.1.35). Genes: EAH81_24980 (A0A502E630)
  a (3S)-3-hydroxyacyl-CoA + NAD(+) = a 3-oxoacyl-CoA + NADH + H(+) [RHEA:22432]
